A KEGG organism pathway
Organism: Novosphingobium sp. PP1Y (Prokaryotes > Bacteria > Alphaproteobacteria > Novosphingobium)
Projected from a reference pathway through KEGG orthologs, so not all of it need apply to this organism.

Reactions:
Propenoyl-CoA <=> 3-Hydroxypropionyl-CoA. 3-Hydroxypropionyl-CoA <=> Propenoyl-CoA + H2O (R03045, EC 4.2.1.17). Catalysed by enoyl-CoA hydratase: PP1Y_AT20327.
beta-Alanine => Pantothenate. ATP + (R)-Pantoate + beta-Alanine <=> AMP + Diphosphate + Pantothenate (R02473, EC 6.3.2.1). Catalysed by pantoate--beta-alanine ligase: PP1Y_AT35998.
Malonyl-CoA => Acetyl-CoA. Malonyl-CoA <=> Acetyl-CoA + CO2 (R00233, EC 4.1.1.9). Catalysed by malonyl-CoA decarboxylase: PP1Y_AT1314.
3-Ureidopropionate <=> beta-Alanine. 3-Ureidopropionate + H2O <=> beta-Alanine + CO2 + Ammonia (R00905, EC 3.5.1.6). Catalysed by beta-ureidopropionase / N-carbamoyl-L-amino-acid hydrolase: PP1Y_AT9449.
3-Aminopropanal => beta-Alanine. 3-Aminopropanal + NAD+ + H2O <=> beta-Alanine + NADH + H+ (R00904, EC 1.2.1.3). Catalysed by aldehyde dehydrogenase (NAD+): PP1Y_AT11682, PP1Y_Mpl4225, PP1Y_Mpl6357.
4-Aminobutyraldehyde => 4-Aminobutanoate. 4-Aminobutyraldehyde + NAD+ + H2O <=> 4-Aminobutanoate + NADH + H+ (R02549, EC 1.2.1.3). Catalysed by aldehyde dehydrogenase (NAD+): PP1Y_AT11682, PP1Y_Mpl4225, PP1Y_Mpl6357.

The pathway described above: beta-Alanine metabolism - Novosphingobium sp. PP1Y
KEGG pathway npp00410
Class: Metabolism > Metabolism of other amino acids
